Organism: Gossypium raimondii. Proteins placed by automatic annotation (unreviewed entries).

Sub-pathway: (R)-pantoate from 3-methyl-2-oxobutanoate
Step 1 of 2: 3-methyl-2-oxobutanoate hydroxymethyltransferase (EC 2.1.2.11). Genes: B456_004G160400 (A0A0D2MZ33), B456_004G041700 (A0A0D2P6I8)
  (6R)-5,10-methylene-5,6,7,8-tetrahydrofolate + 3-methyl-2-oxobutanoate + H2O = 2-dehydropantoate + (6S)-5,6,7,8-tetrahydrofolate [RHEA:11824]

Sub-pathway: (R)-pantothenate from (R)-pantoate and beta-alanine
Step 1 of 1: pantoate--beta-alanine ligase (AMP-forming) (EC 6.3.2.1). Genes: B456_001G185900 (A0A0D2PTH7)
  (R)-pantoate + beta-alanine + ATP = (R)-pantothenate + AMP + diphosphate + H(+) [RHEA:10912]

Pathway: (R)-pantothenate biosynthesis (cofactor biosynthesis) in Gossypium raimondii.
